Organism: Nocardioides perillae. Proteins placed by automatic annotation (unreviewed entries).

Sub-pathway: L-cysteine from L-homocysteine and L-serine
Step 1 of 2: cystathionine beta-synthase (EC 4.2.1.22). Genes: BJ989_003140 (A0A7Y9RWR9)
  L-homocysteine + L-serine = L,L-cystathionine + H2O [RHEA:10112]

Pathway: L-cysteine biosynthesis (amino-acid biosynthesis) in Nocardioides perillae.
